Organism: Chlamydomonas reinhardtii
Source: MapMan bin assignment (MapMan 3, JGI v5.5)

Genes assigned to this bin (20):
- CHLRE_01g049950v5 (uncharacterized protein)
- CHLRE_02g076950v5 (uncharacterized protein)
- CHLRE_03g145827v5 (uncharacterized protein)
- CHLRE_03g170300v5 (uncharacterized protein)
- CHLRE_03g190250v5 (uncharacterized protein)
- CHLRE_04g213400v5 (uncharacterized protein)
- CHLRE_05g242100v5 (uncharacterized protein)
- CHLRE_05g242700v5 (uncharacterized protein)
- CHLRE_05g242750v5 (uncharacterized protein)
- CHLRE_05g242856v5 (uncharacterized protein)
- CHLRE_07g329500v5 (uncharacterized protein)
- CHLRE_09g406700v5 (uncharacterized protein)
- CHLRE_10g459450v5 (uncharacterized protein)
- CHLRE_13g585800v5 (uncharacterized protein)
- CHLRE_14g628800v5 (uncharacterized protein)
- CHLRE_16g685250v5 (uncharacterized protein)
- CHLRE_17g708400v5 (uncharacterized protein)
- CHLRE_17g713600v5 (uncharacterized protein)
- CHLRE_17g735450v5 (uncharacterized protein)
- CHLRE_19g750447v5 (uncharacterized protein)

MapMan bin: protein > degradation > subtilases
Identifier: 29.5.1
Parent bin: protein > degradation
